Organism: Punica granatum
Source: MapMan bin assignment (PLAZA 5.0)

Genes assigned to this bin (1):
- PGR004G2880

MapMan bin: Carbohydrate metabolism > starch metabolism > degradation > sugar translocation > glucose transporter (GlcT)
Identifier: 3.2.3.4.2
Parent bin: Carbohydrate metabolism > starch metabolism > degradation > sugar translocation
